A KEGG organism pathway
Organism: Cloacibacillus porcorum (Prokaryotes > Bacteria > Synergistota > Cloacibacillus)
The steps and any description are KEGG's general ones. This genome's genes are matched to them by orthology.

[Reactions]
- alpha-Aminopropiononitrile => Alanine. alpha-Aminopropiononitrile + 2 H2O <=> Alanine + Ammonia (R03542, EC 3.5.5.1). Catalysed by nitrilase: BED41_03630.
- gamma-Amino-gamma-cyanobutanoate => Glutamate. gamma-Amino-gamma-cyanobutanoate + 2 H2O <=> Glutamate + Ammonia (R01887, EC 3.5.5.1). Catalysed by nitrilase: BED41_03630.
- L-Asparagine => L-Aspartate. L-Asparagine + H2O <=> L-Aspartate + Ammonia (R00485, EC 3.5.1.1). Catalysed by L-asparaginase: BED41_04680, BED41_06455.
- 3-Cyano-L-alanine => gamma-Glutamyl-beta-cyanoalanine. 3-Cyano-L-alanine + L-Glutamate <=> gamma-Glutamyl-beta-cyanoalanine + H2O (R03970, EC 2.3.2.2). Catalysed by gamma-glutamyltranspeptidase / glutathione hydrolase: BED41_02585.
- 3-Aminopropiononitrile => gamma-Glutamyl-beta-aminopropiononitrile. 3-Aminopropiononitrile + L-Glutamate <=> gamma-Glutamyl-beta-aminopropiononitrile + H2O (R03971, EC 2.3.2.2). Catalysed by gamma-glutamyltranspeptidase / glutathione hydrolase: BED41_02585.

The pathway described above: Cyanoamino acid metabolism - Cloacibacillus porcorum
KEGG pathway cpor00460
Class: Metabolism > Metabolism of other amino acids
